N(7)-methylguanine-tRNA biosynthesis in Pararhodobacter oceanensis

Class: tRNA modification. Proteins placed by automatic annotation (unreviewed entries).

Member: tRNA (guanine(46)-N(7))-methyltransferase (EC 2.1.1.33). Genes: trmB (DDE20_07290, A0A2T8HWS9)
  guanosine(46) in tRNA + S-adenosyl-L-methionine = N(7)-methylguanosine(46) in tRNA + S-adenosyl-L-homocysteine [RHEA:42708]
